Pentose and glucuronate interconversions - Opacimonas immobilis
KEGG pathway oim00040
Organism: Opacimonas immobilis (Prokaryotes > Bacteria > other Gammaproteobacteria > Opacimonas)
The steps and any description are KEGG's general ones. This genome's genes are matched to them by orthology.
Only part of this genome's gene assignments is listed here.
Class: Metabolism > Carbohydrate metabolism

[Reactions]
- D-Glucose 1-phosphate => UDP-glucose. UTP + D-Glucose 1-phosphate <=> Diphosphate + UDP-glucose (R00289, EC 2.7.7.9). Catalysed by UTP--glucose-1-phosphate uridylyltransferase: galU (ACM613_11600).
- D-Ribulose 5-phosphate <=> D-Xylulose 5-phosphate (R01529, EC 5.1.3.1). Catalysed by ribulose-phosphate 3-epimerase: rpe (ACM613_01565).
